A KEGG organism pathway
Organism: Halobacillus halophilus (Prokaryotes > Bacteria > Bacilli > Halobacillus)
Projected from a reference pathway through KEGG orthologs, so not all of it need apply to this organism.

[Reaction sequence 1]
Step 1: Pyruvate + Thiamin diphosphate => 2-(alpha-Hydroxyethyl)thiamine diphosphate. Pyruvate + Thiamin diphosphate <=> 2-(alpha-Hydroxyethyl)thiamine diphosphate + CO2 (R00014, EC 1.2.4.1). Catalysed by pyruvate dehydrogenase E1 component subunit alpha: pdhA2 (HBHAL_2808); pyruvate dehydrogenase E1 component subunit beta: pdhB2 (HBHAL_2809).
Step 2: 2-(alpha-Hydroxyethyl)thiamine diphosphate + Enzyme N6-(lipoyl)lysine <=> [Dihydrolipoyllysine-residue acetyltransferase] S-acetyldihydrolipoyllysine + Thiamin diphosphate (R03270, EC 1.2.4.1). Catalysed by pyruvate dehydrogenase E1 component subunit alpha: pdhA2; pyruvate dehydrogenase E1 component subunit beta: pdhB2.
Step 3: [Dihydrolipoyllysine-residue acetyltransferase] S-acetyldihydrolipoyllysine => Acetyl-CoA + Enzyme N6-(dihydrolipoyl)lysine. Acetyl-CoA + Enzyme N6-(dihydrolipoyl)lysine <=> CoA + [Dihydrolipoyllysine-residue acetyltransferase] S-acetyldihydrolipoyllysine (R02569, EC 2.3.1.12). Catalysed by pyruvate dehydrogenase E2 component (dihydrolipoyllysine-residue acetyltransferase): HBHAL_2810.
Alternative to steps 1-3: Pyruvate => Acetyl-CoA. Pyruvate + CoA + NAD+ <=> Acetyl-CoA + CO2 + NADH + H+ (R00209, EC 1.2.1.104). Catalysed by pyruvate dehydrogenase E1 component subunit alpha: pdhA2; pyruvate dehydrogenase E1 component subunit beta: pdhB2; dihydrolipoyl dehydrogenase: HBHAL_2811, lpdV (HBHAL_3457); pyruvate dehydrogenase E2 component (dihydrolipoyllysine-residue acetyltransferase): HBHAL_2810.
Step 4: Enzyme N6-(dihydrolipoyl)lysine <=> Enzyme N6-(lipoyl)lysine. Enzyme N6-(dihydrolipoyl)lysine + NAD+ <=> Enzyme N6-(lipoyl)lysine + NADH + H+ (R07618, EC 1.8.1.4). Catalysed by dihydrolipoyl dehydrogenase: HBHAL_2811, lpdV.

[Reaction sequence 2]
Step 1: Glycine + Lipoylprotein <=> [Protein]-S8-aminomethyldihydrolipoyllysine + CO2 (R03425, EC 1.4.4.2). Catalysed by glycine cleavage system P protein (glycine dehydrogenase) subunit 1: HBHAL_3502; glycine cleavage system P protein (glycine dehydrogenase) subunit 2: HBHAL_3501.
Step 2: [Protein]-S8-aminomethyldihydrolipoyllysine + Tetrahydrofolate <=> Dihydrolipoylprotein + 5,10-Methylenetetrahydrofolate + Ammonia (R04125, EC 2.1.2.10). Catalysed by glycine cleavage system T protein (aminomethyltransferase): HBHAL_3503.
Step 3: Dihydrolipoylprotein <=> Lipoylprotein. Dihydrolipoylprotein + NAD+ <=> Lipoylprotein + NADH + H+ (R03815, EC 1.8.1.4). Catalysed by dihydrolipoyl dehydrogenase: HBHAL_2811, lpdV.
Step 4: From the substrate of step 2: Glycine + Tetrahydrofolate => Ammonia + 5,10-Methylenetetrahydrofolate. Glycine + Tetrahydrofolate + NAD+ <=> 5,10-Methylenetetrahydrofolate + Ammonia + CO2 + NADH + H+ (R01221, EC 1.4.1.27). Catalysed by glycine cleavage system P protein (glycine dehydrogenase) subunit 1: HBHAL_3502; glycine cleavage system P protein (glycine dehydrogenase) subunit 2: HBHAL_3501; dihydrolipoyl dehydrogenase: HBHAL_2811, lpdV; glycine cleavage system T protein (aminomethyltransferase): HBHAL_3503; glycine cleavage system H protein: gcvH (HBHAL_3941).

[Reaction sequence 3]
Step 1: Octanoyl-[acp] => [Glycine cleavage system H]-N6-octanoyl-L-lysine. Octanoyl-[acp] + Glycine cleavage system H <=> [Glycine cleavage system H]-N6-octanoyl-L-lysine + Acyl-carrier protein (R12428, EC 2.3.1.181). Catalysed by lipoyl(octanoyl) transferase: lipM (HBHAL_2092).
Step 2: [Glycine cleavage system H]-N6-octanoyl-L-lysine => Dihydrolipoylprotein. [Glycine cleavage system H]-N6-octanoyl-L-lysine + [Fe-S] cluster scaffold protein carrying a [4Fe-4S]2+ cluster + 2 S-Adenosyl-L-methionine + 2 Reduced [2Fe-2S] ferredoxin + 8 H+ <=> Dihydrolipoylprotein + [Fe-S] cluster scaffold protein + 2 Hydrogen sulfide + 4 Fe2+ + 2 L-Methionine + 2 5'-Deoxyadenosine + 2 Oxidized [2Fe-2S] ferredoxin (R12424, EC 2.8.1.8). Catalysed by lipoyl synthase: lipA (HBHAL_2091).
Step 3: Dihydrolipoylprotein => Enzyme N6-(dihydrolipoyl)lysine. Dihydrolipoylprotein + Lipoyl-carrier protein E2 <=> Glycine cleavage system H + Enzyme N6-(dihydrolipoyl)lysine (R12432, EC 2.3.1.204). Catalysed by lipoyl-[GcvH]:protein N-lipoyltransferase: HBHAL_4657.

[Further reactions]
[Lipoyl-carrier protein E2]-N6-octanoyl-L-lysine => Enzyme N6-(dihydrolipoyl)lysine. [Lipoyl-carrier protein E2]-N6-octanoyl-L-lysine + [Fe-S] cluster scaffold protein carrying a [4Fe-4S]2+ cluster + 2 S-Adenosyl-L-methionine + 2 Reduced [2Fe-2S] ferredoxin + 8 H+ <=> Enzyme N6-(dihydrolipoyl)lysine + [Fe-S] cluster scaffold protein + 2 Hydrogen sulfide + 4 Fe2+ + 2 L-Methionine + 2 5'-Deoxyadenosine + 2 Oxidized [2Fe-2S] ferredoxin (R12423, EC 2.8.1.8). Catalysed by lipoyl synthase: lipA.
Links Enzyme N6-(dihydrolipoyl)lysine + 2-Methylpropanoyl-CoA and [Dihydrolipoyllysine-residue (2-methylpropanoyl)transferase] S-(2-methylpropanoyl)dihydrolipoyllysine. 2-Methylpropanoyl-CoA + Enzyme N6-(dihydrolipoyl)lysine <=> CoA + [Dihydrolipoyllysine-residue (2-methylpropanoyl)transferase] S-(2-methylpropanoyl)dihydrolipoyllysine (R02662, EC 2.3.1.168). Catalysed by 2-oxoisovalerate dehydrogenase E2 component (dihydrolipoyl transacylase): HBHAL_2373, HBHAL_3454.
Links Enzyme N6-(dihydrolipoyl)lysine + (S)-2-Methylbutanoyl-CoA and [Dihydrolipoyllysine-residue (2-methylpropanoyl)transferase] S-(2-methylbutanoyl)dihydrolipoyllysine. (S)-2-Methylbutanoyl-CoA + Enzyme N6-(dihydrolipoyl)lysine <=> CoA + [Dihydrolipoyllysine-residue (2-methylpropanoyl)transferase] S-(2-methylbutanoyl)dihydrolipoyllysine (R03174, EC 2.3.1.168). Catalysed by 2-oxoisovalerate dehydrogenase E2 component (dihydrolipoyl transacylase): HBHAL_2373, HBHAL_3454.
Links Enzyme N6-(dihydrolipoyl)lysine + 3-Methylbutanoyl-CoA and [Dihydrolipoyllysine-residue (2-methylpropanoyl)transferase] S-(3-methylbutanoyl)dihydrolipoyllysine. 3-Methylbutanoyl-CoA + Enzyme N6-(dihydrolipoyl)lysine <=> CoA + [Dihydrolipoyllysine-residue (2-methylpropanoyl)transferase] S-(3-methylbutanoyl)dihydrolipoyllysine (R04097, EC 2.3.1.168). Catalysed by 2-oxoisovalerate dehydrogenase E2 component (dihydrolipoyl transacylase): HBHAL_2373, HBHAL_3454.
2-Oxoglutarate + Thiamin diphosphate => 3-Carboxy-1-hydroxypropyl-ThPP. 2-Oxoglutarate + Thiamin diphosphate <=> 3-Carboxy-1-hydroxypropyl-ThPP + CO2 (R00621, EC 1.2.4.2). Catalysed by 2-oxoglutarate dehydrogenase E1 component: kgd (HBHAL_2096).
3-Carboxy-1-hydroxypropyl-ThPP + Enzyme N6-(lipoyl)lysine <=> [Dihydrolipoyllysine-residue succinyltransferase] S-succinyldihydrolipoyllysine + Thiamin diphosphate (R03316, EC 1.2.4.2). Catalysed by 2-oxoglutarate dehydrogenase E1 component: kgd.
Links Thiamin diphosphate + 3-Methyl-2-oxobutanoic acid and 2-Methyl-1-hydroxypropyl-ThPP. 3-Methyl-2-oxobutanoic acid + Thiamin diphosphate <=> 2-Methyl-1-hydroxypropyl-ThPP + CO2 (R07599, EC 1.2.4.4). Catalysed by 2-oxoisovalerate dehydrogenase E1 component subunit alpha: pdhA1 (HBHAL_2371), HBHAL_3456; 2-oxoisovalerate dehydrogenase E1 component subunit beta: pdhB1 (HBHAL_2372), HBHAL_3455.
Links 2-Methyl-1-hydroxypropyl-ThPP + Enzyme N6-(lipoyl)lysine and Thiamin diphosphate + [Dihydrolipoyllysine-residue (2-methylpropanoyl)transferase] S-(2-methylpropanoyl)dihydrolipoyllysine. 2-Methyl-1-hydroxypropyl-ThPP + Enzyme N6-(lipoyl)lysine <=> [Dihydrolipoyllysine-residue (2-methylpropanoyl)transferase] S-(2-methylpropanoyl)dihydrolipoyllysine + Thiamin diphosphate (R07600, EC 1.2.4.4). Catalysed by 2-oxoisovalerate dehydrogenase E1 component subunit alpha: pdhA1, HBHAL_3456; 2-oxoisovalerate dehydrogenase E1 component subunit beta: pdhB1, HBHAL_3455.
Links Thiamin diphosphate + 4-Methyl-2-oxopentanoate and 3-Methyl-1-hydroxybutyl-ThPP. 4-Methyl-2-oxopentanoate + Thiamin diphosphate <=> 3-Methyl-1-hydroxybutyl-ThPP + CO2 (R07601, EC 1.2.4.4). Catalysed by 2-oxoisovalerate dehydrogenase E1 component subunit alpha: pdhA1, HBHAL_3456; 2-oxoisovalerate dehydrogenase E1 component subunit beta: pdhB1, HBHAL_3455.
Links 3-Methyl-1-hydroxybutyl-ThPP + Enzyme N6-(lipoyl)lysine and Thiamin diphosphate + [Dihydrolipoyllysine-residue (2-methylpropanoyl)transferase] S-(3-methylbutanoyl)dihydrolipoyllysine. 3-Methyl-1-hydroxybutyl-ThPP + Enzyme N6-(lipoyl)lysine <=> [Dihydrolipoyllysine-residue (2-methylpropanoyl)transferase] S-(3-methylbutanoyl)dihydrolipoyllysine + Thiamin diphosphate (R07602, EC 1.2.4.4). Catalysed by 2-oxoisovalerate dehydrogenase E1 component subunit alpha: pdhA1, HBHAL_3456; 2-oxoisovalerate dehydrogenase E1 component subunit beta: pdhB1, HBHAL_3455.
Links Thiamin diphosphate + (S)-3-Methyl-2-oxopentanoic acid and 2-Methyl-1-hydroxybutyl-ThPP. (S)-3-Methyl-2-oxopentanoic acid + Thiamin diphosphate <=> 2-Methyl-1-hydroxybutyl-ThPP + CO2 (R07603, EC 1.2.4.4). Catalysed by 2-oxoisovalerate dehydrogenase E1 component subunit alpha: pdhA1, HBHAL_3456; 2-oxoisovalerate dehydrogenase E1 component subunit beta: pdhB1, HBHAL_3455.
Links 2-Methyl-1-hydroxybutyl-ThPP + Enzyme N6-(lipoyl)lysine and Thiamin diphosphate + [Dihydrolipoyllysine-residue (2-methylpropanoyl)transferase] S-(2-methylbutanoyl)dihydrolipoyllysine. 2-Methyl-1-hydroxybutyl-ThPP + Enzyme N6-(lipoyl)lysine <=> [Dihydrolipoyllysine-residue (2-methylpropanoyl)transferase] S-(2-methylbutanoyl)dihydrolipoyllysine + Thiamin diphosphate (R07604, EC 1.2.4.4). Catalysed by 2-oxoisovalerate dehydrogenase E1 component subunit alpha: pdhA1, HBHAL_3456; 2-oxoisovalerate dehydrogenase E1 component subunit beta: pdhB1, HBHAL_3455.
[Dihydrolipoyllysine-residue succinyltransferase] S-glutaryldihydrolipoyllysine => Enzyme N6-(dihydrolipoyl)lysine + Glutaryl-CoA. Glutaryl-CoA + Enzyme N6-(dihydrolipoyl)lysine <=> CoA + [Dihydrolipoyllysine-residue succinyltransferase] S-glutaryldihydrolipoyllysine (R02571, EC 2.3.1.61). Catalysed by 2-oxoglutarate dehydrogenase E2 component (dihydrolipoamide succinyltransferase): odhB (HBHAL_2097).
[Dihydrolipoyllysine-residue succinyltransferase] S-succinyldihydrolipoyllysine => Succinyl-CoA + Enzyme N6-(dihydrolipoyl)lysine. Succinyl-CoA + Enzyme N6-(dihydrolipoyl)lysine <=> CoA + [Dihydrolipoyllysine-residue succinyltransferase] S-succinyldihydrolipoyllysine (R02570, EC 2.3.1.61). Catalysed by 2-oxoglutarate dehydrogenase E2 component (dihydrolipoamide succinyltransferase): odhB.
(R)-Lipoate => Lipoyl-AMP. ATP + (R)-Lipoate <=> Diphosphate + Lipoyl-AMP (R07770, EC 6.3.1.20). Catalysed by lipoate---protein ligase: lplJ (HBHAL_2236).
Octanoic acid => [Lipoyl-carrier protein E2]-N6-octanoyl-L-lysine. ATP + Octanoic acid + Lipoyl-carrier protein E2 <=> [Lipoyl-carrier protein E2]-N6-octanoyl-L-lysine + AMP + Diphosphate (R12429, EC 6.3.1.20). Catalysed by lipoate---protein ligase: lplJ.
(R)-Lipoate => Lipoylprotein. ATP + (R)-Lipoate + Glycine cleavage system H <=> Lipoylprotein + AMP + Diphosphate (R12433, EC 6.3.1.20). Catalysed by lipoate---protein ligase: lplJ.
Dihydrolipoate => Dihydrolipoyl-AMP. ATP + Dihydrolipoate <=> Dihydrolipoyl-AMP + Diphosphate (R12434). Catalysed by lipoate---protein ligase: lplJ.
(R)-Lipoate => Enzyme N6-(lipoyl)lysine. ATP + (R)-Lipoate + Lipoyl-carrier protein E2 <=> Enzyme N6-(lipoyl)lysine + AMP + Diphosphate (R12449, EC 6.3.1.20). Catalysed by lipoate---protein ligase: lplJ.

Name of this pathway: Lipoic acid metabolism - Halobacillus halophilus
KEGG pathway hhd00785
Class: Metabolism > Metabolism of cofactors and vitamins

[Modules complete in this genome]
Glycine cleavage system (M00621)
Pyruvate oxidation, pyruvate => acetyl-CoA (M00307)
Lipoic acid biosynthesis, animals and bacteria, octanoyl-ACP => dihydrolipoyl-H => dihydrolipoyl-E2 (M00883)
